Organism: Maritalea myrionectae. Proteins placed by automatic annotation (unreviewed entries).

Member: tRNA (guanine(46)-N(7))-methyltransferase (EC 2.1.1.33). Genes: trmB (MXMO3_00208, A0A2R4MA64)
  guanosine(46) in tRNA + S-adenosyl-L-methionine = N(7)-methylguanosine(46) in tRNA + S-adenosyl-L-homocysteine [RHEA:42708]

Pathway: N(7)-methylguanine-tRNA biosynthesis (trna modification) in Maritalea myrionectae.
